# Nucleotide excision repair - Prunus mume (Japanese apricot)
KEGG pathway pmum03420
Organism: Prunus mume (Japanese apricot) (Eukaryotes > Plants > Eudicots > Rose family)
Genes are placed on KEGG's reference pathway by orthology. The organism may not use every step.
Class: Genetic Information Processing > Replication and repair

Nucleotide excision repair (NER) is a mechanism to recognize and repair bulky DNA damage caused by compounds, environmental carcinogens, and exposure to UV-light. In humans hereditary defects in the NER pathway are linked to at least three diseases: xeroderma pigmentosum (XP), Cockayne syndrome (CS), and trichothiodystrophy (TTD). The repair of damaged DNA involves at least 30 polypeptides within two different sub-pathways of NER known as transcription-coupled repair (TCR-NER) and global genome repair (GGR-NER). TCR refers to the expedited repair of lesions located in the actively transcribed strand of genes by RNA polymerase II (RNAP II). In GGR-NER the first step of damage recognition involves XPC-hHR23B complex together with XPE complex (in prokaryotes, uvrAB complex). The following steps of GGR-NER and TCR-NER are similar.

Genes:
  POLGAMMA2 (103326393): DNA polymerase I A, chloroplastic/mitochondrial [K02335; EC 2.7.7.7]
  103331948: RING-box protein 1a [K03868; EC 2.3.2.32]
  103331952: RING-box protein 1a-like [K03868; EC 2.3.2.32]
  CUL4 (103325198): cullin-4 [K10609]
  103325185: DNA damage-binding protein 1 [K10610]
  DDB2 (103320795): protein DAMAGED DNA-BINDING 2 [K10140]
  RAD4 (103328586): DNA repair protein RAD4 [K10838]
  LOC103328242 (103328242): ubiquitin receptor RAD23b-like [K10839]
  LOC103329678 (103329678): ubiquitin receptor RAD23d [K10839]
  LOC103341470 (103341470): ubiquitin receptor RAD23d-like [K10839]
  LOC103341471 (103341471): ubiquitin receptor RAD23c-like [K10839]
  ATCSA-1 (103320423): DNA excision repair protein ERCC-8 [K10570]
  CHR8 (103334457): protein CHROMATIN REMODELING 8 [K10841]
  103332200: UV-stimulated scaffold protein [K23720]
  NRPB1 (103340377): DNA-directed RNA polymerase II subunit 1 [K03006; EC 2.7.7.6]
  NRPB2 (103324762): DNA-directed RNA polymerase II subunit RPB2 [K03010; EC 2.7.7.6]
  103335337: LOW QUALITY PROTEIN: DNA-directed RNA polymerases II, IV and V subunit 3-like [K03011]
  103324381: DNA-directed RNA polymerases IV and V subunit 4 [K03012]
  103338910: DNA-directed RNA polymerase II subunit 4-like [K03012]
  103343717: DNA-directed RNA polymerase II subunit 4 [K03012]
  103331533: DNA-directed RNA polymerases II and IV subunit 5A-like [K03013]
  103331534: DNA-directed RNA polymerases II and IV subunit 5A-like [K03013]
  NRPE5 (103339307): DNA-directed RNA polymerase V subunit 5A [K03013]
  RPB5E (103343533): DNA-directed RNA polymerase V subunit 5C-like [K03013]
  LOC103328403 (103328403): DNA-directed RNA polymerases II, IV and V subunit 6A-like [K03014]
  LOC103342314 (103342314): DNA-directed RNA polymerases II, IV and V subunit 6A-like [K03014]
  103326691: DNA-directed RNA polymerase II subunit RPB7 [K03015]
  103326838: DNA-directed RNA polymerases II and V subunit 8A-like [K03016]
  103331623: DNA-directed RNA polymerases II and V subunit 8A-like [K03016]
  103343840: DNA-directed RNA polymerases II and V subunit 8A-like [K03016]
  NRPB9A (103323131): DNA-directed RNA polymerases II, IV and V subunit 9A [K03017]
  103321790: DNA-directed RNA polymerases I, II, and III subunit RPABC5 [K03007]
  103326683: DNA-directed RNA polymerases II, IV and V subunit 12 [K03009]
  103338857: DNA-directed RNA polymerases II, IV and V subunit 12-like [K03009]
  NRPB11 (103335510): DNA-directed RNA polymerases II, IV and V subunit 11 [K03008]
  CDKD1;3 (103338737): LOW QUALITY PROTEIN: cyclin-dependent kinase D-1 [K02202; EC 2.7.11.22, 2.7.11.23]
  103341305: uncharacterized protein LOC103341305 [K10842]
  103334781: cyclin-H1-1-like [K06634]
  CYCH;1 (103344576): cyclin-H1-1 isoform X2 [K06634]
  XPB1 (103337550): DNA repair helicase XPB1 [K10843; EC 5.6.2.4]
  UVH6 (103334113): DNA repair helicase XPD [K10844; EC 5.6.2.3]
  103337279: RNA polymerase II transcription factor [K10845]
  103318967: probable RNA polymerase II transcription factor [K03141]
  GTF2H2 (103324920): general transcription factor IIH subunit 2 [K03142]
  103319842: RNA polymerase II transcription factor [K03143]
  103324745: RNA polymerase II transcription factor [K03144]
  UVH3 (103329892): DNA repair protein UVH3 isoform X1 [K10846]
  103336936: replication protein [K07466]
  RPA70B (103338573): replication protein [K07466]
  RPA1A (103340559): replication protein [K07466]
  RPA2 (103320082): replication protein [K10739]
  103323552: replication protein [K10739]
  103341788: replication protein [K10740]
  UVH1 (103342609): DNA repair endonuclease UVH1 isoform X1 [K10848; EC 3.1.-.-]
  ERCC1 (103344672): DNA excision repair protein ERCC-1 isoform X1 [K10849]
  LOC103326936 (103326936): DNA polymerase delta catalytic subunit [K02327; EC 2.7.7.7]
  POLD2 (103339416): DNA polymerase delta small subunit isoform X1 [K02328]
  POLD3 (103325968): DNA polymerase delta subunit 3 [K03504]
  POLD4 (103333462): uncharacterized protein LOC103333462 [K03505]
  LOC103327021 (103327021): DNA polymerase epsilon catalytic subunit A-like [K02324; EC 2.7.7.7]
  103336060: DNA polymerase epsilon subunit 2 isoform X1 [K02325; EC 2.7.7.7]
  NF-YB11 (103328056): DNA polymerase epsilon subunit 3 [K02326; EC 2.7.7.7]
  NF-YC10 (103325121): DNA polymerase epsilon subunit [K03506; EC 2.7.7.7]

Related pathways:
  RNA polymerase; Ubiquitin mediated proteolysis
